One subsystem of AGORA2 Staphylococcus epidermidis NIHLM039, a genome-scale metabolic model of Staphylococcus epidermidis NIHLM039, version 2.01: 13 reactions and 21 genes.

1. Lysine biosynthesis AAA pathway 2/AcetylCoA to Lysine
   N2-Acetyl-L-aminoadipyl-delta-phosphate + NADPH -> N2-Acetyl-L-aminoadipate semialdehyde + NADP+ + phosphate  (cytosol)
   Genes: WP_025987249.1 or HMPREF9985_RS07810 or WP_002499006.1

2. N2-(D-1-carboxylethyl)-L-lysine:NADP+ oxidoreductase (L-lysine-forming)
   H2O + Lysopine + NADP+ <-> H+ + L-lysine + NADPH + Pyruvate  (cytosol)
   Genes: HMPREF9985_RS08330 or proC [WP_001831307.1]

3. lysine decarboxylase, EC 4.1.1.18
   H+ + L-lysine -> 1,5-Diaminopentane + CO2  (cytosol)
   Genes: HMPREF9985_RS11190

4. 4-hydroxy-tetrahydrodipicolinate synthase
   L-Aspartate 4-semialdehyde + Pyruvate <-> 4-hydroxy-tetrahydrodipicolinate + H2O + H+  (cytosol)
   Genes: 979209.3.767.peg

5. 4-hydroxy-tetrahydrodipicolinate reductase
   4-hydroxy-tetrahydrodipicolinate + H+ + NADH <-> H2O + NAD+ + 2,3,4,5-Tetrahydrodipicolinate  (cytosol)
   Genes: 979209.3.766.peg

6. L,L-diaminopimelate aminotransferase (irreversible)
   L-glutamate + H2O + H+ + 2,3,4,5-Tetrahydrodipicolinate -> LL-2,6-Diaminoheptanedioate + 2-Oxoglutarate  (cytosol)
   Genes: 979209.3.765.peg

7. diaminopimelate epimerase, EC 5.1.1.7
   LL-2,6-Diaminoheptanedioate <-> meso-2,6-Diaminoheptanedioate  (cytosol)
   Genes: HMPREF9985_RS07835 or cntK [WP_001830571.1]

8. diaminopimelate decarboxylase, EC 4.1.1.20
   meso-2,6-Diaminoheptanedioate + H+ -> CO2 + L-lysine  (cytosol)
   Genes: 979209.3.2293.peg or 979209.3.497_21.peg or 979209.3.827_21.peg

9. Acetyl-L,L-diaminopimelate aminotransferase, EC 2.6.1.-
   2-Oxoglutarate + N6-Acetyl-LL-2,6-diaminoheptanedioate <-> N Acetyl L 2 amino 6 oxopimelate + L-glutamate  (cytosol)
   Genes: 979209.3.1512.peg or 979209.3.764.peg

10. D-2,6-Diaminohexanoic acid 5,6-aminomutase
   D-lysine <-> 2,5-Diaminohexanoate  (cytosol)
   Genes: hemL [WP_002456470.1] or EQW00_RS04975 [WP_001830429.1]

11. N-acetyl-L,L-diaminopimelate deacetylase irreversible
   H2O + N6-Acetyl-LL-2,6-diaminoheptanedioate -> LL-2,6-Diaminoheptanedioate + Acetate  (cytosol)
   Genes: 979209.3.763_18.peg

12. D-Lysine:2-oxocarboxylate aminotransferase
   2-Oxocarboxylate + D-lysine <-> 6-amino-2-oxohexanoic acid + D-Amino acid + H+  (cytosol)
   Genes: dat [WP_001830829.1]

13. rxn01421
   2-oxoadipate(2-) + NAD+ + Ammonium <-> 2-aminomuconate(2-) + H2O + H+ + NADH  (cytosol)
   Genes: WP_002438089.1

Subsystem: Lysine metabolism